Organism: Nomascus leucogenys. Proteins placed by automatic annotation (unreviewed entries).

Sub-pathway: L-citrulline from L-ornithine and carbamoyl phosphate
Step 1 of 1: ornithine carbamoyltransferase (EC 2.1.3.3). Genes: OTC (G1QKJ1)
  carbamoyl phosphate + L-ornithine = L-citrulline + phosphate + H(+) [RHEA:19513]

Sub-pathway: (N(omega)-L-arginino)succinate from L-aspartate and L-citrulline
Step 1 of 1: argininosuccinate synthase (EC 6.3.4.5). Genes: ASS1 (G1RPP0), ENSNLEG00000029465.1 (A0A2I3FYU0), ENSNLEG00000028644.1 (A0A2I3G6K9), LOC100606894 (A0A2I3G9V7), ENSNLEG00000027810.1 (A0A2I3GS03), ENSNLEG00000030820.1 (A0A2I3HC12), ENSNLEG00000034701.1 (A0A2I3HFU8)
  L-citrulline + L-aspartate + ATP = 2-(N(omega)-L-arginino)succinate + AMP + diphosphate + H(+) [RHEA:10932]

Sub-pathway: L-arginine and fumarate from (N(omega)-L-arginino)succinate
Step 1 of 1: argininosuccinate lyase (EC 4.3.2.1). Genes: ASL (G1QL56)
  2-(N(omega)-L-arginino)succinate = fumarate + L-arginine [RHEA:24020]

Sub-pathway: L-ornithine and urea from L-arginine
Step 1 of 1: arginase (EC 3.5.3.1). Genes: ARG2 (G1QJ08), ARG1 (G1RVZ9)
  L-arginine + H2O = urea + L-ornithine [RHEA:20569]

Pathway: urea cycle (nitrogen metabolism) in Nomascus leucogenys.
